Purine nucleotide biosynthesis in Erwinia mallotivora

Class: Purine metabolism. Proteins placed by automatic annotation (unreviewed entries).

Other members. Genes: purR (BG55_08280, A0A014NQ26)
